RNA processing > RNA 3'-end processing > mRNA polyadenylation > Cleavage and Polyadenylation Specificity Factor (CPSF) complex > ubiquitin ligase component PQT3/MPE1
Vaccinium macrocarpon, MapMan bin assignment (PLAZA 5.0)

Identifier: 16.3.1.2.8
Parent bin: RNA processing > RNA 3'-end processing > mRNA polyadenylation > Cleavage and Polyadenylation Specificity Factor (CPSF) complex

Genes assigned to this bin (2):
- vmacro00186
- vmacro14069
